Prubens (Penicillium-GEMs): ubiquinol-6 biosynthesis from 4-aminobenzoate (yeast)
Organism: Penicillium rubens
5 reactions and 4 genes.
The model file names no subsystems; reactions are grouped by the subsystem or pathway that their identifiers have in BiGG, VMH, KEGG or MetaCyc, so a group may be only a fragment of its pathway.

- ALL-TRANS-HEXAPRENYL-DIPHOSPHATE_CCO-CYTOSOL + 4-aminobenzoate -> 3-hexaprenyl-4-aminobenzoate + diphosphate in the CCO-CYTOSOL. p-aminobenzoate:hexaprenyldiphosphate heaxaprenyltransferase, encoded by N7525_008488 [PCH_Pc20g00240].
- NADPH + oxygen + 3-hexaprenyl-4-aminobenzoate + H+ -> 3-hexaprenyl-4-amino-5-hydroxybenzoate + H2O + NADP+ in the CCO-CYTOSOL. 3-h3exaprenyl-4-aminobenzoate hydroxylase, encoded by PCH_Pc22g02890.
- 2-HEXAPRENYL-6-METHOXY-14-BENZOQUINOL_CCO-CYTOSOL + S-adenosyl-L-methionine -> 2-HEXAPRENYL-3-METHYL-6-METHOXY-14-BENZ_CCO-CYTOSOL + S-adenosyl-L-homocysteine in the CCO-CYTOSOL. no name RXN3O-54, encoded by unknown gene.
- NADPH + 2-HEXAPRENYL-3-METHYL-6-METHOXY-14-BENZ_CCO-CYTOSOL + oxygen -> NADP+ + 2-HEXAPRENYL-3-METHYL-5-HYDROXY-6-METHOX_CCO-CYTOSOL + H2O in the CCO-CYTOSOL. no name ENZRXN-14642, encoded by PCH_Pc20g05040.
- S-adenosyl-L-methionine + 2-HEXAPRENYL-3-METHYL-5-HYDROXY-6-METHOX_CCO-CYTOSOL -> S-adenosyl-L-homocysteine + H+ + UBIQUINOL-30_CCO-CYTOSOL in the CCO-CYTOSOL. 3-demethylubiquinol-6 3-O-methyltransferase, encoded by PCH_Pc22g12370.

Genes: PCH_Pc20g05040, N7525_008488, PCH_Pc22g02890, PCH_Pc22g12370